L-valine biosynthesis in Simplicispira hankyongi

Class: Amino-acid biosynthesis. Proteins placed by automatic annotation (unreviewed entries).

Sub-pathway: L-valine from pyruvate
Step 1 of 4: acetolactate synthase (EC 2.2.1.6). Genes: D3F03_01070 (A0A398C9U7), D3F03_01065 (A0A398CJH2)
  2 pyruvate + H(+) = (2S)-2-acetolactate + CO2 [RHEA:25249]
Step 2 of 4: ketol-acid reductoisomerase (NADP(+)) (EC 1.1.1.86); ketol-acid reductoisomerase [NAD(P)(+)] (EC 1.1.1.383). Genes: ilvC (D3F03_01075, A0A398C7K9)
  (2R)-2,3-dihydroxy-3-methylbutanoate + NADP(+) = (2S)-2-acetolactate + NADPH + H(+) [RHEA:22068]
  (2R,3R)-2,3-dihydroxy-3-methylpentanoate + NADP(+) = (S)-2-ethyl-2-hydroxy-3-oxobutanoate + NADPH + H(+) [RHEA:13493]
Step 3 of 4: dihydroxy-acid dehydratase (EC 4.2.1.9). Genes: ilvD (D3F03_00670, A0A398C9G8), ilvD (D3F03_00665, A0A398CJA5)
  (2R)-2,3-dihydroxy-3-methylbutanoate = 3-methyl-2-oxobutanoate + H2O [RHEA:24809]
  (2R,3R)-2,3-dihydroxy-3-methylpentanoate = (S)-3-methyl-2-oxopentanoate + H2O [RHEA:27694]
Step 4 of 4: branched-chain-amino-acid transaminase (EC 2.6.1.42). Genes: ilvE (D3F03_11595, A0A398C8I7)
  L-isoleucine + 2-oxoglutarate = (S)-3-methyl-2-oxopentanoate + L-glutamate [RHEA:24801]
  L-valine + 2-oxoglutarate = 3-methyl-2-oxobutanoate + L-glutamate [RHEA:24813]
  L-leucine + 2-oxoglutarate = 4-methyl-2-oxopentanoate + L-glutamate [RHEA:18321]
